# RNA polymerase - Drosophila mojavensis
KEGG pathway dmo03020
Organism: Drosophila mojavensis (Eukaryotes > Animals > Insects > Diptera)
Genes are placed on KEGG's reference pathway by orthology. The organism may not use every step.
Class: Genetic Information Processing > Transcription

Genes
Dmoj_GI23040: uncharacterized protein [K03010; EC 2.7.7.6]
Dmoj_GI16472: uncharacterized protein [K03006; EC 2.7.7.6]
Dmoj_GI12561: uncharacterized protein [K03011]
Dmoj_GI16585: uncharacterized protein [K03008]
Dmoj_GI22841: uncharacterized protein, isoform [K03012]
Dmoj_GI22645: uncharacterized protein [K03015]
Dmoj_GI10814: uncharacterized protein [K03017]
Dmoj_GI23094: uncharacterized protein [K21987]
Dmoj_GI20961: uncharacterized protein [K03021; EC 2.7.7.6]
Dmoj_GI21717: uncharacterized protein [K03018; EC 2.7.7.6]
Dmoj_GI17231: uncharacterized protein [K03020]
Dmoj_GI17014: uncharacterized protein [K03027]
Dmoj_GI23238: uncharacterized protein [K03023]
Dmoj_GI11729: uncharacterized protein [K03026]
Dmoj_GI13892: uncharacterized protein [K14721]
Dmoj_GI22278: uncharacterized protein, isoform [K03025]
Dmoj_GI12885: uncharacterized protein [K03024]
Dmoj_GI13714: uncharacterized protein [K03022]
Dmoj_GI15347: uncharacterized protein [K25304]
Dmoj_GI19850: uncharacterized protein [K03019]
Dmoj_GI21635: uncharacterized protein [K03002; EC 2.7.7.6]
Dmoj_GI20875: uncharacterized protein [K02999; EC 2.7.7.6]
Dmoj_GI22183: uncharacterized protein [K03000]
Dmoj_GI17746: uncharacterized protein, isoform [K03004]
Dmoj_GI24270: uncharacterized protein [K03005]
Dmoj_GI19761: uncharacterized protein [K03013]
Dmoj_GI22548: uncharacterized protein [K03014]
Dmoj_GI13746: uncharacterized protein [K03016]
Dmoj_GI20882: uncharacterized protein [K03009]
Dmoj_GI24021: uncharacterized protein [K03007]
